# Cytoskeleton organisation > microtubular network > microtubule dynamics > cortical microtubule organisation > Exocyst complex recruiting factor (VETH)

Organism: Amborella trichopoda
Source: MapMan bin assignment (PLAZA 5.0)

Genes assigned to this bin (1):
- ATR0584G041

Identifier: 20.1.5.4.1
Parent bin: Cytoskeleton organisation > microtubular network > microtubule dynamics > cortical microtubule organisation
